One subsystem of EMBL GEMs Azorhizobium doebereinerae UFLA1 100, a genome-scale metabolic model of Azorhizobium doebereinerae UFLA1 100: 5 reactions and 10 genes.
The model file names no subsystems; reactions are grouped by the subsystem or pathway that their identifiers have in BiGG, VMH, KEGG or MetaCyc, so a group may be only a fragment of its pathway.

reaction | equation | compartment | EC | gene rule | PMID
Glutaminase | L-Glutamine + H2O => L-Glutamate + Ammonium | periplasm | 6.3.5.5 | WP_084539734.1 | -
Glutamine synthetase | ATP + L-Glutamate + Ammonium => ADP + L-Glutamine + H+ + Phosphate | cytosol | 6.3.1.2 | WP_029004575.1 or WP_029004951.1 or WP_051356407.1 | -
Glutaminase | L-Glutamine + H2O => L-Glutamate + Ammonium | cytosol | 6.3.5.5 | WP_029004648.1 or WP_051356470.1 or WP_051356853.1 or WP_084539734.1 | -
Glutamate dehydrogenase  NAD | L-Glutamate + H2O + NAD+ => 2-Oxoglutarate + H+ + NADH + Ammonium | cytosol | 1.4.1.4 | WP_035714258.1 | -
Glutamate synthase (NADPH) | 2-Oxoglutarate + L-Glutamine + H+ + NADPH => 2 L-Glutamate + NADP+ | cytosol | 1.4.1.13 | WP_029004999.1 and WP_035715630.1 | -

Subsystem: Glutamate metabolism